Prephenate biosynthesis in Aspergillus glaucus CBS 516.65

Class: Metabolic intermediate biosynthesis. Proteins placed by automatic annotation (unreviewed entries).

Sub-pathway: prephenate from chorismate
Step 1 of 1: chorismate mutase (EC 5.4.99.5). Genes: ASPGLDRAFT_28303 (A0A1L9VC26)
  chorismate = prephenate [RHEA:13897]
